Organism: Aquarana catesbeiana. Proteins placed by automatic annotation (unreviewed entries).

Member: carnitine O-palmitoyltransferase (EC 2.3.1.21). Genes: AB205_0016140 (A0A2G9SCK4)
  (R)-carnitine + hexadecanoyl-CoA = O-hexadecanoyl-(R)-carnitine + CoA [RHEA:12661]

Pathway: fatty acid beta-oxidation (lipid metabolism) in Aquarana catesbeiana.
